MapMan bin: RNA processing > pre-mRNA splicing > U2-type-intron-specific major spliceosome > U2 small nuclear ribonucleoprotein particle (snRNP) > pre-mRNA splicing factor (SF1)
Species: Chenopodium quinoa
Database: MapMan bin assignment (PLAZA 5.0)
Identifier: 16.2.1.2.9
Parent bin: RNA processing > pre-mRNA splicing > U2-type-intron-specific major spliceosome > U2 small nuclear ribonucleoprotein particle (snRNP)

Genes assigned to this bin (2):
- LOC110703469 (branchpoint-bridging protein-like)
- LOC110682142 (branchpoint-bridging protein-like)
